LPS core biosynthesis in Gillisia mitskevichiae

Class: Bacterial outer membrane biogenesis. Proteins placed by automatic annotation (unreviewed entries).

Member: lipid IVA 3-deoxy-D-manno-octulosonic acid transferase (EC 2.4.99.12). Genes: BC962_1074 (A0A495PZW6)
  lipid IVA (E. coli) + CMP-3-deoxy-beta-D-manno-octulosonate = alpha-Kdo-(2->6)-lipid IVA (E. coli) + CMP + H(+) [RHEA:28066]
